Organism: Campylobacter pinnipediorum subsp. caledonicus. Proteins placed by automatic annotation (unreviewed entries).

Sub-pathway: carbamoyl phosphate from bicarbonate
Step 1 of 1: carbamoyl-phosphate synthase (glutamine-hydrolyzing) (EC 6.3.5.5). Genes: carA (CPIN18021_0396, A0A1S6U6C2)
  hydrogencarbonate + L-glutamine + 2 ATP + H2O = carbamoyl phosphate + L-glutamate + 2 ADP + phosphate + 2 H(+) [RHEA:18633]
  L-glutamine + H2O = L-glutamate + NH4(+) [RHEA:15889]
Step 1 of 1: carbamoyl-phosphate synthase (glutamine-hydrolyzing) (EC 6.3.5.5); carbamoyl-phosphate synthase (ammonia) (EC 6.3.4.16). Genes: carB (CPIN18021_1567, A0A1S6U9I1)
  hydrogencarbonate + L-glutamine + 2 ATP + H2O = carbamoyl phosphate + L-glutamate + 2 ADP + phosphate + 2 H(+) [RHEA:18633]
  hydrogencarbonate + NH4(+) + 2 ATP = carbamoyl phosphate + 2 ADP + phosphate + 2 H(+) [RHEA:18029]

Sub-pathway: L-arginine from L-ornithine and carbamoyl phosphate
Step 2 of 3: argininosuccinate synthase (EC 6.3.4.5). Genes: argG (CPIN18021_0915, A0A1S6U7N1)
  L-citrulline + L-aspartate + ATP = 2-(N(omega)-L-arginino)succinate + AMP + diphosphate + H(+) [RHEA:10932]
Step 3 of 3: argininosuccinate lyase (EC 4.3.2.1). Genes: argH (CPIN18021_0803, A0A1S6U783)
  2-(N(omega)-L-arginino)succinate = fumarate + L-arginine [RHEA:24020]

Pathway: L-arginine biosynthesis (amino-acid biosynthesis) in Campylobacter pinnipediorum subsp. caledonicus.
